One subsystem of Path2Models BMID000000140573, a genome-scale metabolic model of Coccidioides posadasii (strain C735): 14 reactions and 12 genes.
The model assigns no subsystems; reactions are grouped by the KEGG pathway of their KEGG reaction, so a group may be only a fragment of its pathway. Arrows are two-way because the pipeline did not curate directions.

1. ATP:L-aspartate 4-phosphotransferase, EC 2.7.2.4
   ATP + L-aspartate(1-) <-> 4-phosphonato-L-aspartic acid(2-) + ADP  (intracellular)
   Genes: CPC735_028720

2. L-Aspartate-4-semialdehyde:NADP+ oxidoreductase (phosphorylating), EC 1.2.1.11
   H(+) + 4-phosphonato-L-aspartic acid(2-) + NADPH <-> L-aspartate 4-semialdehyde + NADP(+) + phosphate  (intracellular)
   Genes: CPC735_058170

3. L-Homoserine:NAD+ oxidoreductase, EC 1.1.1.3
   H(+) + NADH(2-) + L-aspartate 4-semialdehyde <-> L-homoserine zwitterion + NAD(+)  (intracellular)
   Genes: CPC735_006180

4. L-homoserine:NADP+ oxidoreductase, EC 1.1.1.3
   H(+) + L-aspartate 4-semialdehyde + NADPH <-> L-homoserine zwitterion + NADP(+)  (intracellular)
   Genes: CPC735_006180

5. N6-(L-1,3-Dicarboxypropyl)-L-lysine:NADP+ oxidoreductase, EC 1.5.1.10, 1.5.1.9
   H2O + L-saccharopine + NADP(+) <-> H(+) + allysine zwitterion + NADPH + L-glutamate  (intracellular)
   Genes: CPC735_049050

6. L-2-Aminoadipate-6-semialdehyde:NAD(P)+ 6-oxidoreductase, EC 1.2.1.31
   H(+) + alpha-Aminoadipoyl-S-acyl enzyme + NADPH <-> allysine zwitterion + NADP(+) + Holo-Lys2  (intracellular)
   Genes: CPC735_049520

7. L-2-Aminoadipate-6-semialdehyde:NAD(P)+ 6-oxidoreductase, EC 1.2.1.31
   L-Aminoadipate_adenylate + Holo-Lys2 <-> H(+) + AMP + alpha-Aminoadipoyl-S-acyl enzyme  (intracellular)
   Genes: CPC735_049520

8. L-2-aminoadipate:2-oxoglutarate aminotransferase, EC 2.6.1.39
   2-oxoglutarate + L-2-aminoadipate <-> 2-oxoadipate(2-) + L-glutamate  (intracellular)
   Genes: CPC735_071790

9. (1R,2S)-1-hydroxybutane-1,2,4-tricarboxylate:NAD+ oxidoreductase (decarboxylating), EC 1.1.1.286, 1.1.1.87
   NAD(+) + (1R,2S)-homoisocitrate <-> NADH(2-) + CO(2) + 2-oxoadipate(2-)  (intracellular)
   Genes: CPC735_020650

10. N6-(L-1,3-Dicarboxypropyl)-L-lysine:NAD+ oxidoreductase (L-lysine-forming), EC 1.5.1.7
   H2O + L-saccharopine + NAD(+) <-> H(+) + NADH(2-) + 2-oxoglutarate + L-lysinium(1+)  (intracellular)
   Genes: CPC735_060200

11. acetyl-CoA:2-oxoglutarate C-acetyltransferase (thioester-hydrolysing, carboxymethyl forming), EC 2.3.3.14, 4.1.3.21
   H2O + 2-oxoglutarate + acetyl-CoA(4-) <-> H(+) + (2R)-homocitrate + CoA  (intracellular)
   Genes: CPC735_015150

12. 2-Hydroxybutane-1,2,4-tricarboxylate hydro-lyase, EC 4.2.1.114, 4.2.1.36, 4.2.1.79
   H2O + but-1-ene-1,2,4-tricarboxylate <-> (2R)-homocitrate  (intracellular)
   Genes: CPC735_003650 or CPC735_047580

13. L-2-aminoadipate-6-semialdehyde:NAD(P)+ 6-oxidoreductase, EC 1.2.1.31
   H(+) + L-2-aminoadipate + ATP <-> diphosphate(3-) + L-Aminoadipate_adenylate  (intracellular)
   Genes: CPC735_049520

14. Homoisocitrate hydro-lyase, EC 4.2.1.114, 4.2.1.36
   H2O + but-1-ene-1,2,4-tricarboxylate <-> (1R,2S)-homoisocitrate  (intracellular)
   Genes: CPC735_037180

Subsystem: Lysine biosynthesis